One subsystem of EMBL GEMs Jannaschia faecimaris DSM 100420, a genome-scale metabolic model of Jannaschia faecimaris DSM 100420: 14 reactions and 3 genes.
The model file names no subsystems; reactions are grouped by the subsystem or pathway that their identifiers have in BiGG, VMH, KEGG or MetaCyc, so a group may be only a fragment of its pathway.

reaction | equation | compartment | EC | gene rule | PMID
Ketogluconate transport via diffusion  extracellular to periplasm | 2-Dehydro-D-gluconate [extracellular space] <=> 2-Dehydro-D-gluconate [periplasm] | several | - | - | -
4-hydroxybenzaldehyde transport via diffusion (extracellular to periplasm) | 4-Hydroxybenzaldehyde [extracellular space] <=> 4-Hydroxybenzaldehyde [periplasm] | several | - | WP_092644698.1 or WP_092645464.1 | -
Adenosine transport via diffusion (extracellular to periplasm) | Adenosine [extracellular space] <=> Adenosine [periplasm] | several | - | - | -
Benzyl alcohol transport via diffusion (extraorganism to periplasm) | Benzyl alcohol [periplasm] <=> Benzyl alcohol [extracellular space] | several | - | WP_092644698.1 or WP_092645464.1 | -
Fe-enterobactin transport via ton system (extracellular) | Fe-enterobactin [extracellular space] + H+ [periplasm] => H+ [cytosol] + Fe-enterobactin [periplasm] | several | - | - | -
Guanine transport via diffusion (extracellular to periplasm) | Guanine [extracellular space] <=> Guanine [periplasm] | several | - | WP_092644698.1 or WP_092645464.1 | -
4-hydroxyphenylacetate transport via diffusion (extracellular to periplasm) | 4-Hydroxyphenylacetate [extracellular space] <=> 4-Hydroxyphenylacetate [periplasm] | several | - | WP_092647268.1 | -
Isobutyrate transport via diffusion (extracellular to periplasm) | Isobutyrate [extracellular space] <=> Isobutyrate [periplasm] | several | - | WP_092644698.1 or WP_092645464.1 | -
KDO(2)-lipid IV A transport via vector (periplasm to extracellular) | KDO(2)-lipid IV(A) [periplasm] => KDO(2)-lipid IV(A) [extracellular space] | several | - | - | -
Oxalate:Formate antiporter (extracellular to periplasm) | Oxalate [extracellular space] <=> Oxalate [periplasm] | several | - | WP_092644698.1 or WP_092645464.1 | -
Propanol transport via diffusion (extracellular to periplasm) | 1-Propanol [extracellular space] <=> 1-Propanol [periplasm] | several | - | WP_092644698.1 or WP_092645464.1 | -
Salmochelin S4 Fe III transport via ton system extracellular | H+ [periplasm] + Salmochelin-S4-Fe-III [extracellular space] => H+ [cytosol] + Salmochelin-S4-Fe-III [periplasm] | several | - | - | -
Toluene  outer membrane porin transport | Toluene [extracellular space] <=> Toluene [periplasm] | several | - | WP_092644698.1 or WP_092645464.1 | -
Uridine transport via diffusion (extracellular to periplasm) | Uridine [extracellular space] <=> Uridine [periplasm] | several | - | - | -

Genes: WP_092644698.1, WP_092645464.1, WP_092647268.1

Subsystem: Transport, Outer Membrane